UDP-alpha-D-glucuronate biosynthesis in Streptomyces curacoi

Class: Nucleotide-sugar biosynthesis. Proteins placed by automatic annotation (unreviewed entries).

Sub-pathway: UDP-alpha-D-glucuronate from UDP-alpha-D-glucose
Step 1 of 1: UDP-glucose 6-dehydrogenase (EC 1.1.1.22). Genes: AQI70_18950 (A0A117P8D0), AQI70_25745 (A0A124GYK2)
  UDP-alpha-D-glucose + 2 NAD(+) + H2O = UDP-alpha-D-glucuronate + 2 NADH + 3 H(+) [RHEA:23596]
